KBase model GCF_001042715.1: Peptidoglycan biosynthesis
Organism: Andreesenella acetica
7 reactions and 6 genes.
The model file names no subsystems; reactions are grouped by the subsystem or pathway that their identifiers have in BiGG, VMH, KEGG or MetaCyc, so a group may be only a fragment of its pathway.

1. Undecaprenyl-diphosphate phosphohydrolase (rxn03901_c0), EC 3.6.1.27
   H2O + Bactoprenyl diphosphate -> Phosphate + 2 H+ + Undecaprenylphosphate  (cytosol)
   Genes: CACET_RS17245 and CACET_RS10385

2. UDPMurAc(oyl-L-Ala-D-gamma-Glu-L-Lys-D-Ala-D-Ala):undecaprenyl-phosphate phospho-N-acetylmuramoyl-pentapeptide-transferase (rxn03903_c0), EC 2.7.8.13
   Undecaprenylphosphate + UDPMurAc(oyl-L-Ala-D-gamma-Glu-L-Lys-D-Ala-D-Ala) <-> UMP + MurAc(oyl-L-Ala-D-gamma-Glu-L-Lys-D-Ala-D-Ala)-diphospho- undecaprenol  (cytosol)
   Genes: CACET_RS10680

3. UDP-N-acetylmuramoyl-L-alanyl-gamma-D-glutamyl-meso-2,6-diaminopimeloyl-D-alanyl-D-alanine:undecaprenyl-phosphate phospho-N-acetylmuramoyl-pentapeptide-transferase (rxn03904_c0), EC 2.7.8.13
   Undecaprenylphosphate + UDP-N-acetylmuramoyl-L-alanyl-D-glutamyl-6-carboxy-L-lysyl-D-alanyl- D-alanine <-> UMP + Undecaprenyl-diphospho-N-acetylmuramoyl-L-alanyl-D-glutamyl-meso-2-6-diaminopimeloyl-D-alanyl-D-alanine  (cytosol)
   Genes: CACET_RS10680

4. UDP-N-acetyl-D-glucosamine:undecaprenyl-diphospho-N-acetylmuramoyl-L-alanyl-gamma-D-glutamyl-meso-2,6-diaminopimeloyl-D-alanyl-D-alanine 4-beta-N-acetylglucosaminlytransferase (rxn03408_c0), EC 2.4.1.227
   UDP-N-acetylglucosamine + Undecaprenyl-diphospho-N-acetylmuramoyl-L-alanyl-D-glutamyl-meso-2-6-diaminopimeloyl-D-alanyl-D-alanine <-> UDP + Undecaprenyl-diphospho-N-acetylmuramoyl--N-acetylglucosamine-L-ala-D-glu-meso-2-6-diaminopimeloyl-D-ala-D-ala  (cytosol)
   Genes: CACET_RS10665

5. Undecaprenyl-diphospho-N-acetylmuramoyl-(N-acetylglucosamine)- (rxn03409_c0), EC 6.3.1.2
   ATP + NH3 + Undecaprenyl-diphospho-N-acetylmuramoyl--N-acetylglucosamine-L-ala-D-glu-meso-2-6-diaminopimeloyl-D-ala-D-ala -> ADP + Phosphate + H+ + Undecaprenyl-diphospho-N-acetylmuramoyl-(N-acetylglucosamine)-L-alanyl-D-glutaminyl-meso-2,6-diaminopimeloyl-D-alanyl-D-alanine  (cytosol)
   Genes: CACET_RS11800 and CACET_RS03970

6. UDP-N-acetyl-D-glucosamine:N-acetyl-alpha-D-muramyl(oyl-L-Ala-gamma-D-Glu-L-Lys-D-Ala-D-Ala)-diphosphoundecaprenol 4-beta-N-acetylglucosaminlytransferase (rxn03933_c0), EC 2.4.1.227
   UDP-N-acetylglucosamine + MurAc(oyl-L-Ala-D-gamma-Glu-L-Lys-D-Ala-D-Ala)-diphospho- undecaprenol <-> UDP + Undecaprenyl-diphospho-N-acetylmuramoyl-(N-acetylglucosamine)-L-alanyl-gamma-D-glutamyl-L-lysyl-D-alanyl-D-alanine  (cytosol)
   Genes: CACET_RS10665

7. Undecaprenyl-diphospho-N-acetylmuramoyl-(N-acetylglucosamine)-L-alanyl-gamma-D-glutamyl-L-lysyl-D-alanyl-D-alanine:ammonia ligase (ADP-forming) (rxn03407_c0), EC 6.3.5.-
   ATP + NH3 + Undecaprenyl-diphospho-N-acetylmuramoyl-(N-acetylglucosamine)-L-alanyl-gamma-D-glutamyl-L-lysyl-D-alanyl-D-alanine -> ADP + Phosphate + H+ + Undecaprenyl-diphospho-N-acetylmuramoyl-(N-acetylglucosamine)-L-alanyl-D-isoglutaminyl-L-lysyl-D-alanyl-D-alanine  (cytosol)
   Genes: CACET_RS11800 and CACET_RS03970

Genes: CACET_RS10665, CACET_RS10680, CACET_RS11800, CACET_RS03970, CACET_RS17245, CACET_RS10385